Phenylalanine, tyrosine and tryptophan biosynthesis - Podarcis muralis (common wall lizard)
KEGG pathway pmua00400
Organism: Podarcis muralis (common wall lizard) (Eukaryotes > Animals > Reptiles > Squamata)
Derived from the reference map by orthology, which does not show that the pathway is active here.
Class: Metabolism > Amino acid metabolism

## Reactions
  Phenylpyruvate <=> L-Phenylalanine. L-Phenylalanine + 2-Oxoglutarate <=> Phenylpyruvate + L-Glutamate (R00694, EC 2.6.1.1, 2.6.1.5). Catalysed by tyrosine aminotransferase: TAT (114602047); aspartate aminotransferase, cytoplasmic: 114585883, GOT1L1 (114585884), GOT1 (114597608); aspartate aminotransferase, mitochondrial: GOT2 (114601856).
  3-(4-Hydroxyphenyl)pyruvate <=> L-Tyrosine. L-Tyrosine + 2-Oxoglutarate <=> 3-(4-Hydroxyphenyl)pyruvate + L-Glutamate (R00734, EC 2.6.1.1, 2.6.1.5). Catalysed by tyrosine aminotransferase: TAT; aspartate aminotransferase, cytoplasmic: 114585883, GOT1L1, GOT1; aspartate aminotransferase, mitochondrial: GOT2.
  L-Phenylalanine => Phenylpyruvate. L-Phenylalanine + H2O + Oxygen <=> Phenylpyruvate + Ammonia + Hydrogen peroxide (R00689, EC 1.4.3.2). Catalysed by L-amino-acid oxidase: 114588443, 114588610, 114588621, 114590937.
  L-Phenylalanine => L-Tyrosine. Tetrahydrobiopterin + L-Phenylalanine + Oxygen <=> Dihydrobiopterin + L-Tyrosine + H2O (R01795, EC 1.14.16.1). Catalysed by phenylalanine-4-hydroxylase: PAH (114605082).
  L-Tyrosine => 3-(4-Hydroxyphenyl)pyruvate. L-Tyrosine + H2O + Oxygen <=> 3-(4-Hydroxyphenyl)pyruvate + Ammonia + Hydrogen peroxide (R00729, EC 1.4.3.2). Catalysed by L-amino-acid oxidase: 114588443, 114588610, 114588621, 114590937.
